Thiamine metabolism in unclassified Blautia (metagenomic species pangenome msp_0272)
Subsystem of Gut microbiome atlas model msp_0272, a genome-scale metabolic model of unclassified Blautia (metagenomic species pangenome msp_0272). It holds 10 reactions.
The model file names no subsystems; reactions are grouped by the subsystem or pathway that their identifiers have in BiGG, VMH, KEGG or MetaCyc, so a group may be only a fragment of its pathway.

- ATP + Toxopyrimidine => ADP + 4-Amino-5-phosphomethyl-2-methylpyrimidine in the cytosol. ATP:4-amino-5-hydroxymethyl-2-methylpyrimidine 5-phosphotransferase (EC 2.7.1.49), no gene assigned.
- ATP + 4-Amino-5-phosphomethyl-2-methylpyrimidine <=> ADP + 4-Amino-2-methyl-5-diphosphomethylpyrimidine in the cytosol. ATP:4-amino-2-methyl-5-phosphomethylpyrimidine phosphotransferase (EC 2.7.4.7), no gene assigned.
- H+ + 4-Methyl-5--2-phosphoethyl-thiazole + 4-Amino-2-methyl-5-diphosphomethylpyrimidine <=> PPi + Thiamine phosphate in the cytosol. 2-Methyl-4-amino-5-hydroxymethylpyrimidine-diphosphate:4-methyl-5- (EC 2.5.1.3), no gene assigned.
- H2O + Thiamine phosphate => Phosphate + H+ + Thiamin in the cytosol. thiamin phosphatase, extracellular (EC 3.1.3.-, 3.1.3.2), no gene assigned.
- ATP + Thiamin => AMP + TPP in the cytosol. ATP:thiamin pyrophosphotransferase (EC 2.7.6.2), no gene assigned.
- H2O + TPP => Phosphate + H+ + Thiamine phosphate in the cytosol. Thiamin diphosphate phosphohydrolase (EC 3.6.1.15), no gene assigned.
- ATP + TPP <=> ADP + Thiamin triphosphate in the cytosol. ATP:thiamin pyrophosphotransferase (EC 2.7.4.15, 2.7.6.2), no gene assigned.
- ATP + 4-Methyl-5--2-hydroxyethyl-thiazole => ADP + 4-Methyl-5--2-phosphoethyl-thiazole in the cytosol. ATP:4-methyl-5-(2-hydroxyethyl)-thiazole 2-phosphotransferase (EC 2.7.1.50), no gene assigned.
- Pyruvate + H+ + Glyceraldehyde3-phosphate => CO2 + 1-deoxy-D-xylulose5-phosphate in the cytosol. 1-Deoxy-D-xylulose-5-phosphate pyruvate-lyase (carboxylating) (EC 2.2.1.7), no gene assigned.
- L-Cysteine + C15811 <=> L-Alanine + C15812 in the cytosol. L-cysteine:[ThiI] sulfurtransferase (EC 2.8.1.7), no gene assigned.